Organism: Sodalis ligni. Proteins placed by automatic annotation (unreviewed entries).

Sub-pathway: sn-glycerol 3-phosphate from glycerol
Step 1 of 1: glycerol kinase (EC 2.7.1.30). Genes: glpK (EZJ58_0886, A0A4R1N8E2), glpK (EZJ58_3786, A0A4R1NMU4)
  glycerol + ATP = sn-glycerol 3-phosphate + ADP + H(+) [RHEA:21644]

Sub-pathway: glycerone phosphate from sn-glycerol 3-phosphate (anaerobic route)
Step 1 of 1: glycerol-3-phosphate dehydrogenase (EC 1.1.5.3). Genes: EZJ58_0882 (A0A4R1N6J2), glpB (EZJ58_0883, A0A4R1NE02)
  a quinone + sn-glycerol 3-phosphate = dihydroxyacetone phosphate + a quinol [RHEA:18977]

Pathway: glycerol degradation via glycerol kinase pathway (polyol metabolism) in Sodalis ligni.
